Pathway: Teichoic acid biosynthesis - Ruoffia tabacinasalis
KEGG pathway rtf00552
Organism: Ruoffia tabacinasalis (Prokaryotes > Bacteria > Bacilli > Ruoffia)
Derived from the reference map by orthology, which does not show that the pathway is active here.
Only part of this genome's gene assignments is listed here.
Class: Metabolism > Glycan biosynthesis and metabolism

Reactions
* alpha-Glc-DAG + (Cho)4 (FucNAc4N)2 (GalNAc)4 (Glc)2 (Rib-ol)2 (*)1 (P)6 (PP-Und)1 => (Cho)4 (DAG)1 (FucNAc4N)2 (GalNAc)4 (Glc)3 (Rib-ol)2 (*)1 (P)6. G13202 + alpha-Glc-DAG <=> G13203 + di-trans,poly-cis-Undecaprenyl diphosphate (R12905). Catalysed by lipoteichoic acid ligase: VQP54_11190.
